Protein biosynthesis > organelle machinery > translation initiation > initiation factor (IF-3)
Medicago truncatula, MapMan bin assignment (PLAZA 5.0)

Identifier: 17.7.3.4
Parent bin: Protein biosynthesis > organelle machinery > translation initiation

Genes assigned to this bin (2):
- Medtr1g112820
- Medtr4g130530
